GDP-alpha-D-mannose biosynthesis in Rahnella sikkimica

Class: Nucleotide-sugar biosynthesis. Proteins placed by automatic annotation (unreviewed entries).

Sub-pathway: GDP-alpha-D-mannose from alpha-D-mannose 1-phosphate (GTP route)
Step 1 of 1: mannose-1-phosphate guanylyltransferase (EC 2.7.7.13). Genes: BV494_12830 (A0A2L1US25), BV494_19905 (A0A2L1UVP2)
  alpha-D-mannose 1-phosphate + GTP + H(+) = GDP-alpha-D-mannose + diphosphate [RHEA:15229]
